Organism: Hymenobacter wooponensis. Proteins placed by automatic annotation (unreviewed entries).

Sub-pathway: L-leucine from 3-methyl-2-oxobutanoate
Step 2 of 4: 3-isopropylmalate dehydratase (EC 4.2.1.33). Genes: leuC (EU557_16695, A0A4Z0MKD0), leuD (EU557_16700, A0A4Z0MKF0)
  (2R,3S)-3-isopropylmalate = (2S)-2-isopropylmalate [RHEA:32287]
Step 3 of 4: 3-isopropylmalate dehydrogenase (EC 1.1.1.85). Genes: leuB (EU557_16705, A0A4Z0MK02)
  (2R,3S)-3-isopropylmalate + NAD(+) = 4-methyl-2-oxopentanoate + CO2 + NADH [RHEA:32271]
Step 4 of 4: branched-chain-amino-acid transaminase (EC 2.6.1.42). Genes: EU557_18355 (A0A4Z0MIC6)
  L-isoleucine + 2-oxoglutarate = (S)-3-methyl-2-oxopentanoate + L-glutamate [RHEA:24801]
  L-leucine + 2-oxoglutarate = 4-methyl-2-oxopentanoate + L-glutamate [RHEA:18321]
  L-valine + 2-oxoglutarate = 3-methyl-2-oxobutanoate + L-glutamate [RHEA:24813]
Step 4 of 4: branched-chain-amino-acid transaminase (EC 2.6.1.42). Genes: ilvE (EU557_16660, A0A4Z0MJ23)
  L-isoleucine + 2-oxoglutarate = (S)-3-methyl-2-oxopentanoate + L-glutamate [RHEA:24801]
  L-valine + 2-oxoglutarate = 3-methyl-2-oxobutanoate + L-glutamate [RHEA:24813]
  L-leucine + 2-oxoglutarate = 4-methyl-2-oxopentanoate + L-glutamate [RHEA:18321]

Pathway: L-leucine biosynthesis (amino-acid biosynthesis) in Hymenobacter wooponensis.
